Organism: Quercus lobata
Source: MapMan bin assignment (PLAZA 5.0)

Genes assigned to this bin (2):
- QL02p099223
- QL09p027336

MapMan bin: RNA biosynthesis > RNA polymerase II-dependent transcription > transcription co-activation > MEDIATOR complex > middle module > component MED31
Identifier: 15.3.4.4.2.6
Parent bin: RNA biosynthesis > RNA polymerase II-dependent transcription > transcription co-activation > MEDIATOR complex > middle module
